Organism: Formosimonas limnophila. Proteins placed by automatic annotation (unreviewed entries).

Sub-pathway: lipid IV(A) from (3R)-3-hydroxytetradecanoyl-[acyl-carrier-protein] and UDP-N-acetyl-alpha-D-glucosamine
Step 1 of 6: acyl-[acyl-carrier-protein]--UDP-N-acetylglucosamine O-acyltransferase (EC 2.3.1.129). Genes: lpxA (GCM10009007_00690, A0A8J3CF43)
  a (3R)-hydroxyacyl-[ACP] + UDP-N-acetyl-alpha-D-glucosamine = a UDP-3-O-[(3R)-3-hydroxyacyl]-N-acetyl-alpha-D-glucosamine + holo-[ACP] [RHEA:67812]
Step 2 of 6: UDP-3-O-acyl-N-acetylglucosamine deacetylase (EC 3.5.1.108). Genes: lpxC (GCM10009007_11940, A0A8J3CH37)
  a UDP-3-O-[(3R)-3-hydroxyacyl]-N-acetyl-alpha-D-glucosamine + H2O = a UDP-3-O-[(3R)-3-hydroxyacyl]-alpha-D-glucosamine + acetate [RHEA:67816]
Step 4 of 6: UDP-2,3-diacylglucosamine diphosphatase (EC 3.6.1.54). Genes: lpxH (GCM10009007_07900, A0A8J3CGP6)
  UDP-2-N,3-O-bis[(3R)-3-hydroxytetradecanoyl]-alpha-D-glucosamine + H2O = 2-N,3-O-bis[(3R)-3-hydroxytetradecanoyl]-alpha-D-glucosaminyl 1-phosphate + UMP + 2 H(+) [RHEA:25213]
Step 6 of 6: tetraacyldisaccharide 4'-kinase (EC 2.7.1.130). Genes: lpxK (GCM10009007_06260, A0A8J3CMF5)
  a lipid A disaccharide + ATP = a lipid IVA + ADP + H(+) [RHEA:67840]

Pathway: lipid IV(A) biosynthesis (glycolipid biosynthesis) in Formosimonas limnophila.
